RNA degradation - Actinosynnema pretiosum
KEGG pathway apre03018
Organism: Actinosynnema pretiosum (Prokaryotes > Bacteria > Actinomycetota > Actinosynnema)
The steps and any description are KEGG's general ones. This genome's genes are matched to them by orthology.
Class: Genetic Information Processing > Folding, sorting and degradation

Genes:
* CNX65_05920: ribonuclease E/G [K08300; EC 3.1.26.12]
* CNX65_13905: phosphopyruvate hydratase [K01689; EC 4.2.1.11]
* CNX65_03335: phosphopyruvate hydratase [K01689; EC 4.2.1.11]
* CNX65_28565: polyribonucleotide nucleotidyltransferase [K00962; EC 2.7.7.8]
* CNX65_11540: heavy metal transporter [K05592; EC 5.6.2.7]
* CNX65_05955: recombinase RecQ [K03654; EC 5.6.2.4]
* CNX65_21230: recombinase RecQ [K03654; EC 5.6.2.4]
* recQ (CNX65_27635): DNA helicase RecQ [K03654; EC 5.6.2.4]
* CNX65_04855: DEAD/DEAH box helicase [K03654; EC 5.6.2.4]
* CNX65_20325: transcription termination factor Rho [K03628]
* CNX65_30290: transcription termination factor Rho [K03628]
* CNX65_28460: ribonuclease J [K12574; EC 3.1.-.-]
* CNX65_34340: molecular chaperone DnaK [K04043]
* CNX65_07020: molecular chaperone Hsp70 [K04043]
* CNX65_02850: molecular chaperone-like protein [K04043]
* CNX65_32240: type VII secretion-associated protein [K04043]
* groL (CNX65_32110): chaperonin GroEL [K04077; EC 5.6.1.7]
* groL (CNX65_02240): chaperonin GroEL [K04077; EC 5.6.1.7]
* CNX65_29515: RNA degradosome polyphosphate kinase [K00937; EC 2.7.4.1]
* ppk2 (CNX65_09495): polyphosphate kinase 2 [K22468; EC 2.7.4.34]
* CNX65_34970: CCA tRNA nucleotidyltransferase [K00970; EC 2.7.7.19]
